A KEGG organism pathway
Organism: Tritonibacter mobilis (Prokaryotes > Bacteria > Alphaproteobacteria > Tritonibacter)
Genes are placed on KEGG's reference pathway by orthology. The organism may not use every step.

Reactions:
di-trans,poly-cis-Undecaprenyl diphosphate => di-trans,poly-cis-Undecaprenyl phosphate. di-trans,poly-cis-Undecaprenyl diphosphate + H2O <=> di-trans,poly-cis-Undecaprenyl phosphate + Orthophosphate (R05627, EC 3.6.1.27). Catalysed by undecaprenyl-diphosphatase: K529_013790.
D-Alanine + (DAG)1 (Glc)2 (GlcNAc)1 (Gro)2 (*)1 (P)2 => (Ala)1 (DAG)1 (Glc)2 (GlcNAc)1 (Gro)2 (*)1 (P)2. ATP + D-Alanine + G13185 <=> AMP + Diphosphate + G13186 (R12812, EC 6.1.1.13). Catalysed by D-alanine--poly(phosphoribitol) ligase subunit 1: K529_022005, K529_022015.
D-Alanine + (DAG)1 (Gal)2 (Glc)1 (Gro)2 (*)1 (P)2 => (Ala)1 (DAG)1 (Gal)2 (Glc)1 (Gro)2 (*)1 (P)2. ATP + D-Alanine + G13192 <=> AMP + Diphosphate + G13193 (R12904, EC 6.1.1.13). Catalysed by D-alanine--poly(phosphoribitol) ligase subunit 1: K529_022005, K529_022015.
D-Alanine + alpha-Glycosylated WTA => (Ala)1 (Glc)1 (GlcNAc)1 (Gro)2 (ManNAc)1 (*)1 (P)2 (PP-Und)1. ATP + D-Alanine + alpha-Glycosylated WTA <=> AMP + Diphosphate + G13180 (R12863, EC 6.1.1.13). Catalysed by D-alanine--poly(phosphoribitol) ligase subunit 1: K529_022005, K529_022015.
D-Alanine + beta-Glycosylated WTA => (Ala)1 (Glc)1 (GlcNAc)1 (Gro)1 (ManNAc)1 (Rib-ol)2 (*)1 (P)3 (PP-Und)1. ATP + D-Alanine + beta-Glycosylated WTA <=> AMP + Diphosphate + G13171 (R12867, EC 6.1.1.13). Catalysed by D-alanine--poly(phosphoribitol) ligase subunit 1: K529_022005, K529_022015.
D-Alanine + alpha-O-GlcNAcylated WTA => (Ala)1 (GlcNAc)2 (Gro)2 (ManNAc)1 (Rib-ol)1 (*)1 (P)3 (PP-Und)1. ATP + D-Alanine + alpha-O-GlcNAcylated WTA <=> AMP + Diphosphate + G13175 (R12871, EC 6.1.1.13). Catalysed by D-alanine--poly(phosphoribitol) ligase subunit 1: K529_022005, K529_022015.
D-Alanine + beta-O-GlcNAcylated WTA => (Ala)1 (GlcNAc)2 (Gro)2 (ManNAc)1 (Rib-ol)1 (*)1 (P)3 (PP-Und)1. ATP + D-Alanine + beta-O-GlcNAcylated WTA <=> AMP + Diphosphate + G13177 (R12873, EC 6.1.1.13). Catalysed by D-alanine--poly(phosphoribitol) ligase subunit 1: K529_022005, K529_022015.
D-Alanine + (GlcNAc)2 (Gro)2 (ManNAc)1 (Rib-ol)1 (*)1 (P)3 (PP-Und)1 => (Ala)1 (GlcNAc)2 (Gro)2 (ManNAc)1 (Rib-ol)1 (*)1 (P)3 (PP-Und)1. ATP + D-Alanine + G13178 <=> AMP + Diphosphate + G13179 (R12875, EC 6.1.1.13). Catalysed by D-alanine--poly(phosphoribitol) ligase subunit 1: K529_022005, K529_022015.

The pathway described above: Teichoic acid biosynthesis - Tritonibacter mobilis
KEGG pathway rmb00552
Class: Metabolism > Glycan biosynthesis and metabolism
